Organism: Glycine max
Source: MapMan bin assignment (PLAZA 5.0)

Genes assigned to this bin (4):
LOC100785506 LOC100785582 LOC102663960 LOC102665546

MapMan bin: Carbohydrate metabolism > oligosaccharide metabolism > galactinol-sucrose galactosyltransferase
Identifier: 3.4.5
Parent bin: Carbohydrate metabolism > oligosaccharide metabolism
